Clusters of the STRING functional association network
Organism: Cajanus cajan
Each line gives the genes, then the name.

KK1_041379, KK1_036221, KK1_025156, CYN, KK1_015050, KK1_010496, KK1_010603, KK1_006999, KK1_007028, KK1_019882, KK1_020187 -> Signal peptidase complex
KK1_025156, CYN, KK1_010603, KK1_019882, KK1_020187 -> Signal peptidase complex
KK1_048061, KK1_043323, KK1_042673, KK1_042678, KK1_041523, KK1_026873, KK1_002881, KK1_016119, KK1_019157, KK1_009179 -> Peptidase S26A, signal peptidase I, and Ubiquitin associated domain
KK1_043323, KK1_002881, KK1_016119, KK1_019157, KK1_009179 -> Signal peptidase, peptidase S26 , and Ubiquitin associated domain
KK1_028343, KK1_000949, KK1_018099, KK1_009971, KK1_006945 -> Aminopeptidase P, N-terminal, and Peptidase S26
KK1_046791, KK1_042249, KK1_040596, KK1_037767, KK1_033970, KK1_033364, KK1_031316, KK1_030564, KK1_025964, KK1_001200, KK1_002943, KK1_004232, KK1_015377, KK1_018227, KK1_018584, KK1_019150, KK1_019404, KK1_011402, KK1_011416, KK1_011902, KK1_011994, KK1_013029, KK1_023868, KK1_008975, KK1_009741, KK1_005492, KK1_006928, KK1_007482, KK1_008197, KK1_020188 -> Mixed, incl. Peptidase S9, prolyl oligopeptidase, catalytic domain, and Notch signaling pathway
KK1_046791, KK1_042249, KK1_040596, KK1_037767, KK1_033364, KK1_031316, KK1_030564, KK1_025964, KK1_001200, KK1_015377, KK1_018227, KK1_019150, KK1_019404, KK1_011902, KK1_011994, KK1_013029, KK1_023868, KK1_008975, KK1_009741, KK1_007482, KK1_008197 -> Mixed, incl. Peptidase S9A, prolyl oligopeptidase, and Aminopeptidase N-like , N-terminal domain
KK1_042249, KK1_040596, KK1_033364, KK1_031316, KK1_030564, KK1_001200, KK1_015377, KK1_018227, KK1_019150, KK1_019404, KK1_011902, KK1_013029, KK1_023868, KK1_009741, KK1_007482, KK1_008197 -> Mixed, incl. Peptidase S9A, prolyl oligopeptidase, and Aminopeptidase N-like , N-terminal domain
KK1_040596, KK1_033364, KK1_001200, KK1_019404, KK1_023868, KK1_009741, KK1_007482, KK1_008197 -> Mixed, incl. Peptidase S9A, prolyl oligopeptidase, and Tripeptidyl peptidase II
KK1_031316, KK1_030564, KK1_015377, KK1_018227, KK1_019150 -> Zn_pept, and Aminopeptidase N-like , N-terminal domain
KK1_042083, KK1_037468, ClpP, KK1_035914, KK1_030780, KK1_030530, KK1_030313, KK1_026662, KK1_000917, KK1_002672, KK1_022771, KK1_016361, KK1_019326, KK1_019603, KK1_012343, KK1_012789, KK1_013538, KK1_022027, KK1_008701, KK1_010453, KK1_007287, KK1_008011, KK1_050327 -> Clp protease, and Clp ATPase, C-terminal
KK1_002943, KK1_004232, KK1_018584, KK1_006928, KK1_020188 -> Notch signaling pathway
KK1_048749, KK1_045703, KK1_044337, KK1_039132, KK1_033593, KK1_030772, KK1_029780, KK1_028278, KK1_024789, KK1_001520, KK1_004048, KK1_017721, KK1_008449, KK1_010415, KK1_007285, KK1_049840 -> Rhomboid family, and Phosphatidylinositol N-acetylglucosaminyltransferase subunit Y
KK1_045703, KK1_039132, KK1_033593, KK1_030772, KK1_028278, KK1_024789, KK1_001520, KK1_004048, KK1_017721, KK1_008449, KK1_010415 -> Rhomboid family, and Notch signaling pathway
KK1_033593, KK1_028278, KK1_004048, KK1_017721, KK1_010415 -> Rhomboid family
KK1_042083, ClpP, KK1_030780, KK1_030530, KK1_026662, KK1_000917, KK1_002672, KK1_016361, KK1_019603, KK1_012343, KK1_012789, KK1_008701, KK1_010453, KK1_007287, KK1_008011, KK1_050327 -> Clp protease, and Clp ATPase, C-terminal
KK1_027459, KK1_013806, KK1_016535, KK1_008371, KK1_046658 -> Mixed, incl. Tripeptidyl peptidase II , and CAAX-protein geranylgeranyltransferase complex
KK1_042083, ClpP, KK1_030780, KK1_026662, KK1_002672, KK1_019603, KK1_012789, KK1_010453, KK1_007287, KK1_008011, KK1_050327 -> Clp protease
KK1_044231, KK1_040228, KK1_037526, KK1_033902, KK1_032153, KK1_002399, KK1_004468, KK1_004469, KK1_013887, KK1_015592, KK1_017487, KK1_023820, KK1_005493 -> Mixed, incl. Josephin domain DUBs, and TP53 Regulates Transcription of Genes Involved in Cytochrome C Release
KK1_044231, KK1_040228, KK1_037526, KK1_004469, KK1_013887, KK1_017487 -> TP53 Regulates Transcription of Genes Involved in Cytochrome C Release, and Josephin domain DUBs
KK1_031463, KK1_030693, KK1_003553, KK1_016212, KK1_018635, KK1_021750, KK1_010844, KK1_010876, KK1_006930, KK1_019979 -> Mixed, incl. Lanthionine synthetase C-like, and Pyroglutamyl peptidase
ClpP, KK1_026662, KK1_002672, KK1_010453, KK1_008011 -> Clp protease
KK1_031463, KK1_030693, KK1_003553, KK1_016212, KK1_019979 -> Lanthionine synthetase C-like, and BED zinc finger
KK1_018635, KK1_021750, KK1_010844, KK1_010876, KK1_006930 -> Pyroglutamyl peptidase, and Acid phosphatase, plant
KK1_043334, KK1_041539, KK1_041534, KK1_041530, KK1_041238, KK1_034883, KK1_033945, KK1_033664, KK1_032342, KK1_028499, KK1_028030, KK1_026242, KK1_025229, KK1_024530, KK1_002360, KK1_015260, KK1_018517, KK1_022029, KK1_009371, KK1_005658, KK1_005829 -> Mixed, incl. Mitochondrial proton-transporting ATP synthase complex assembly, and Phosphatidylinositol N-acetylglucosaminyltransferase subunit Y
KK1_043334, KK1_041539, KK1_041534, KK1_041530, KK1_033945, KK1_033664, KK1_028499, KK1_028030, KK1_026242, KK1_024530, KK1_015260, KK1_018517, KK1_005658 -> Mixed, incl. Mitochondrial proton-transporting ATP synthase complex assembly, and Phosphatidylinositol N-acetylglucosaminyltransferase subunit Y
KK1_033945, KK1_033664, KK1_028499, KK1_028030, KK1_005658 -> Mitochondrial proton-transporting ATP synthase complex assembly
KK1_043334, KK1_026242, KK1_024530, KK1_015260, KK1_018517 -> RMND1/Sif2-Sif3/Mrx10, DUF155, and 28kDa heat- and acid-stable phosphoprotein
KK1_041238, KK1_034883, KK1_025229, KK1_002360, KK1_009371 -> Transport and Golgi organisation 2, and cGMP metabolic process
KK1_048361, KK1_046615, KK1_045862, KK1_044294, KK1_042397, KK1_041070, KK1_040738, KK1_039959, KK1_040030, KK1_038461, KK1_035103, KK1_032098, KK1_030899, KK1_030771, KK1_029501, KK1_028910, KK1_028225, KK1_028235, KK1_025976, KK1_001285, KK1_001380, KK1_003000, KK1_003616, KK1_014597, KK1_015564, KK1_023240, KK1_016432, KK1_016849, KK1_017257, KK1_017258, KK1_017551, KK1_017717, KK1_017730, KK1_018774, KK1_011625, KK1_012126, KK1_012775, KK1_012952, KK1_023763, KK1_022453, KK1_008384, KK1_010573, KK1_010647, KK1_010896, KK1_011101, KK1_011145, KK1_011034, KK1_011253, KK1_004842, KK1_006098, KK1_006144, KK1_006661, KK1_006655, KK1_006846, KK1_007011, KK1_007477, KK1_007709, KK1_021307, KK1_021472, KK1_049362 -> Mostly uncharacterized, incl. Protein of unknown function DUF1517, and Plastid-lipid-associated protein
KK1_048361, KK1_046615, KK1_045862, KK1_044294, KK1_042397, KK1_041070, KK1_040738, KK1_039959, KK1_040030, KK1_038461, KK1_035103, KK1_032098, KK1_030899, KK1_030771, KK1_028910, KK1_025976, KK1_001285, KK1_014597, KK1_015564, KK1_017257, KK1_017258, KK1_017717, KK1_017730, KK1_018774, KK1_012126, KK1_012775, KK1_012952, KK1_022453, KK1_010573, KK1_010647, KK1_011101, KK1_011145, KK1_011034, KK1_011253, KK1_004842, KK1_006098, KK1_006661, KK1_006655, KK1_006846, KK1_007011, KK1_007709, KK1_021472 -> Mostly uncharacterized, incl. Plastid-lipid-associated protein, and Protein of unknown function DUF1517
KK1_048361, KK1_046615, KK1_045862, KK1_041070, KK1_040030, KK1_038461, KK1_035103, KK1_032098, KK1_030899, KK1_030771, KK1_025976, KK1_001285, KK1_014597, KK1_015564, KK1_017257, KK1_017258, KK1_017717, KK1_017730, KK1_018774, KK1_012126, KK1_012775, KK1_012952, KK1_022453, KK1_010573, KK1_011101, KK1_011145, KK1_011034, KK1_011253, KK1_006661, KK1_006655, KK1_006846, KK1_007709, KK1_021472 -> Mixed, incl. Plastid-lipid-associated protein, and Protein of unknown function DUF1517
KK1_046615, KK1_041070, KK1_040030, KK1_038461, KK1_035103, KK1_032098, KK1_030899, KK1_025976, KK1_014597, KK1_017717, KK1_017730, KK1_018774, KK1_012126, KK1_012775, KK1_012952, KK1_022453, KK1_010573, KK1_011101, KK1_011034, KK1_011253, KK1_006661, KK1_006655, KK1_006846, KK1_007709 -> Mixed, incl. UbiA prenyltransferase family, and Protein of unknown function DUF4079
KK1_046615, KK1_035103, KK1_032098, KK1_025976, KK1_017730, KK1_018774, KK1_012126, KK1_012775, KK1_012952, KK1_022453, KK1_011101, KK1_011253 -> Mixed, incl. Protein Thf1, and PAM68-like
KK1_046615, KK1_012775, KK1_012952, KK1_022453, KK1_011101 -> Mixed, incl. PAM68-like, and Cyclophilin-type peptidyl-prolyl cis-trans isomerase, E. coli cyclophilin A-like
KK1_041070, KK1_040030, KK1_038461, KK1_030899, KK1_014597, KK1_017717, KK1_010573, KK1_011034, KK1_006661, KK1_006655, KK1_006846 -> Mixed, incl. UbiA prenyltransferase family, and Heteropolysaccharide binding
KK1_041070, KK1_014597, KK1_017717, KK1_010573, KK1_006846 -> Mixed, incl. Heteropolysaccharide binding, and Protein of unknown function DUF4079
KK1_048361, KK1_045862, KK1_030771, KK1_001285, KK1_017257, KK1_017258, KK1_011145 -> Mixed, incl. CP12 domain, and Protein of unknown function DUF1517
KK1_044294, KK1_039959, KK1_010647, KK1_004842, KK1_007011 -> Mixed, incl. CGLD27-like, and Inositol bisphosphate phosphatase activity
KK1_029501, KK1_028225, KK1_028235, KK1_001380, KK1_003000, KK1_003616, KK1_023240, KK1_016432, KK1_016849, KK1_017551, KK1_011625, KK1_023763, KK1_008384, KK1_010896, KK1_006144, KK1_007477, KK1_021307, KK1_049362 -> Mostly uncharacterized, incl. Protein CHAPERONE-LIKE PROTEIN OF POR1-like , and PAM68-like
